Pathway: Sulfur metabolism - Shouchella lehensis
KEGG pathway ble00920
Organism: Shouchella lehensis (Prokaryotes > Bacteria > Bacilli > Shouchella)
Genes are placed on KEGG's reference pathway by orthology. The organism may not use every step.
Class: Metabolism > Energy metabolism

Sulfur is an essential element for life and the metabolism of organic sulfur compounds plays an important role in the global sulfur cycle. Sulfur occurs in various oxidation states ranging from +6 in sulfate to -2 in sulfide (H2S). Sulfate reduction can occur in both an energy consuming assimilatory pathway and an energy producing dissimilatory pathway. The assimilatory pathway, which is found in a wide range of organisms, produces reduced sulfur compounds for the biosynthesis of S-containing amino acids and does not lead to direct excretion of sulfide. In the dissimilatory pathway, which is restricted to obligatory anaerobic bacterial and archaeal lineages, sulfate (or sulfur) is the terminal electron acceptor of the respiratory chain producing large quantities of inorganic sulfide. Both pathways start from the activation of sulfate by reaction with ATP to form adenylyl sulfate (APS). In the assimilatory pathway APS is converted to 3'-phosphoadenylyl sulfate (PAPS) and then reduced to sulfite, and sulfite is further reduced to sulfide by the assimilatory sulfite reductase. In the dissimilatory pathway APS is directly reduced to sulfite, and sulfite is further reduced to sulfide by the dissimilatory sulfite reductase. The capacity for oxidation of sulfur is quite widespread among bacteria and archaea, comprising phototrophs and chemolithoautotrophs. The SOX (sulfur-oxidation) system is a well-known sulfur oxidation pathway and is found in both photosynthetic and non-photosynthetic sulfur-oxidizing bacteria. Green sulfur bacteria and purple sulfur bacteria carry out anoxygenic photosynthesis with reduced sulfur compounds such as sulfide and elemental sulfur, as well as thiosulfate (in some species with the SOX system), as the electron donor for photoautotrophic growth. In some chemolithoautotrophic sulfur oxidizers (such as Thiobacillus denitrificans), it has been suggested that dissimilatory sulfur reduction enzymes operate in the reverse direction, forming a sulfur oxidation pathway from sulfite to APS and then to sulfate.

## Assimilatory sulfate reduction, sulfate => H2S (module M00176, complete in this genome)
1. Sulfate <=> Adenylyl sulfate. ATP + Sulfate <=> Diphosphate + Adenylyl sulfate (R00529, EC 2.7.7.4). Catalysed by sulfate adenylyltransferase: BleG1_0794.
2. Adenylyl sulfate => 3'-Phosphoadenylyl sulfate. ATP + Adenylyl sulfate <=> ADP + 3'-Phosphoadenylyl sulfate (R00509, EC 2.7.1.25). Catalysed by adenylylsulfate kinase: BleG1_0795.
3. 3'-Phosphoadenylyl sulfate => Sulfite. Thioredoxin + 3'-Phosphoadenylyl sulfate <=> Thioredoxin disulfide + Sulfite + Adenosine 3',5'-bisphosphate (R02021, EC 1.8.4.8). Catalysed by phosphoadenosine phosphosulfate reductase: BleG1_0793.
4. Sulfite <=> Hydrogen sulfide. Hydrogen sulfide + 3 NADP+ + 3 H2O <=> Sulfite + 3 NADPH + 3 H+ (R00858, EC 1.8.1.2). Catalysed by sulfite reductase (NADPH) flavoprotein alpha-component: BleG1_0799; sulfite reductase (NADPH) hemoprotein beta-component: BleG1_0800.

## Cysteine biosynthesis, serine => cysteine (module M00021, complete in this genome)
1. L-Serine => O-Acetyl-L-serine. L-Serine + Acetyl-CoA <=> O-Acetyl-L-serine + CoA (R00586, EC 2.3.1.30). Catalysed by serine O-acetyltransferase: BleG1_0013.
2. O-Acetyl-L-serine + Hydrogen sulfide => L-Cysteine. O-Acetyl-L-serine + Hydrogen sulfide <=> L-Cysteine + Acetate (R00897, EC 2.5.1.47). Catalysed by cysteine synthase: BleG1_2775, BleG1_4096.

## Further reactions
Thiosulfate => Tetrathionate. 2 Thiosulfate + Decylubiquinone <=> Tetrathionate + Decylubiquinol (R07177, EC 1.8.5.2). Catalysed by thiosulfate dehydrogenase (quinone) large subunit: BleG1_0514, BleG1_3569.
3'-Phosphoadenylyl sulfate => Adenylyl sulfate. 3'-Phosphoadenylyl sulfate + H2O <=> Adenylyl sulfate + Orthophosphate (R00508, EC 3.1.3.7). Catalysed by bifunctional oligoribonuclease and PAP phosphatase NrnA: BleG1_2720.
O-Succinyl-L-homoserine + Hydrogen sulfide => Succinate + L-Homocysteine. O-Succinyl-L-homoserine + Hydrogen sulfide <=> L-Homocysteine + Succinate (R01288, EC 2.5.1.48). Catalysed by cystathionine gamma-synthase: BleG1_2053, BleG1_4015.
L-Homocysteine => Hydrogen sulfide. L-Homocysteine + H2O <=> Hydrogen sulfide + Ammonia + 2-Oxobutanoate (R01283, EC 4.4.1.2). Catalysed by cystathionine gamma-lyase / homocysteine desulfhydrase: BleG1_1700.
Thiosulfate => Sulfite. Thiosulfate + Cyanide ion <=> Sulfite + Thiocyanate (R01931, EC 2.8.1.1). Catalysed by thiosulfate/3-mercaptopyruvate sulfurtransferase: BleG1_3272.
L-Homoserine => O-Succinyl-L-homoserine. Succinyl-CoA + L-Homoserine <=> CoA + O-Succinyl-L-homoserine (R01777, EC 2.3.1.46). Catalysed by homoserine O-succinyltransferase/O-acetyltransferase: BleG1_2140.
Alkanesulfonate => Sulfite. Alkanesulfonate + Reduced FMN + Oxygen <=> Aldehyde + FMN + Sulfite + H2O (R07210, EC 1.14.14.5). Catalysed by FMN reductase: BleG1_0419, BleG1_1095.
Methanesulfonic acid => Sulfite. Methanesulfonic acid + Reduced FMN + Oxygen <=> FMN + Sulfite + H2O + Formaldehyde (R10206, EC 1.14.14.34, 1.14.14.5). Catalysed by FMN reductase: BleG1_0419, BleG1_1095.

## Other genes on the map
BleG1_0661: ABC transporter ATP-binding protein [K02045; EC 7.3.2.3]
BleG1_0662: sulfate ABC transporter permease protein [K02047]
BleG1_0663: sulfate ABC transporter permease protein [K02046]
BleG1_0664: sulfate-binding transporter protein [K23163]
BleG1_0920: ABC transporter ATP-binding protein [K15555; EC 7.6.2.14]
BleG1_0921: binding-protein-dependent transport systems inner membrane component [K15554]
BleG1_0922: aliphatic sulfonate ABC transporter, substrate binding protein [K15553]

## Compounds on the reference map, across all species
Acetate; Succinate; 3'-Phosphoadenylyl sulfate; Adenosine 3',5'-bisphosphate; Sulfate; L-Serine; L-Methionine; Acetaldehyde; Sulfur; Sulfite; L-Cysteine; L-Homocysteine; Propanoate; Adenylyl sulfate; Taurine; L-Homoserine; Hydrogen sulfide; Thiosulfate; Methanethiol; Acrylic acid; Dimethyl sulfide; Propenoyl-CoA; O-Acetyl-L-serine; 3-Hydroxypropanoate; O-Succinyl-L-homoserine; 4-Methylthio-2-oxobutanoic acid; Trithionate; Tetrathionate; S-Methyl-L-methionine; 2-(Methylthio)ethanesulfonate; S,S-Dimethyl-beta-propiothetin; 3-(Methylthio)propanoate; Dimethyl sulfone; Dimethyl sulfoxide; Methanesulfonic acid; Alkanesulfonate; S-Sulfanylglutathione; Polysulfide; 3-(Methylthio)propanoyl-CoA; 3-(Methylthio)acryloyl-CoA; (2R)-2-Hydroxy-4-(methylsulfanyl)butanoate; (2R)-4-(Dimethylsulfaniumyl)-2-hydroxybutanoate; Protein-trisulfide; 3-Aminopropyl(dimethyl)sulfanium; 3-Dimethylsulfoniopropionaldehyde

## Modules complete in this genome
Cysteine biosynthesis, serine => cysteine (M00021)
Assimilatory sulfate reduction, sulfate => H2S (M00176)

## Related pathways
Glycine, serine and threonine metabolism; Cysteine and methionine metabolism; Propanoate metabolism; Methane metabolism; Other carbon fixation pathways
